L-phenylalanine biosynthesis in Sphingopyxis panaciterrulae

Class: Amino-acid biosynthesis. Proteins placed by automatic annotation (unreviewed entries).

Sub-pathway: phenylpyruvate from prephenate
Step 1 of 1: prephenate dehydratase (EC 4.2.1.51). Genes: FHR21_002952 (A0A7W9B798)
  prephenate + H(+) = 3-phenylpyruvate + CO2 + H2O [RHEA:21648]
